Organism: Lacibacter sediminis. Proteins placed by automatic annotation (unreviewed entries).

Member: aldose 1-epimerase (EC 5.1.3.3). Genes: H4075_11320 (A0A7G5XB40)
  alpha-D-glucose = beta-D-glucose [RHEA:10264]

Pathway: hexose metabolism (carbohydrate metabolism) in Lacibacter sediminis.
